UDP-N-acetyl-alpha-D-glucosamine biosynthesis in Campylobacter devanensis

Class: Nucleotide-sugar biosynthesis. Proteins placed by automatic annotation (unreviewed entries).

Sub-pathway: UDP-N-acetyl-alpha-D-glucosamine from N-acetyl-alpha-D-glucosamine 1-phosphate
Step 1 of 1: UDP-N-acetylglucosamine diphosphorylase (EC 2.7.7.23); glucosamine-1-phosphate N-acetyltransferase (EC 2.3.1.157). Genes: glmU (CIGN_0714, A0A1X9SRY7)
  N-acetyl-alpha-D-glucosamine 1-phosphate + UTP + H(+) = UDP-N-acetyl-alpha-D-glucosamine + diphosphate [RHEA:13509]
  alpha-D-glucosamine 1-phosphate + acetyl-CoA = N-acetyl-alpha-D-glucosamine 1-phosphate + CoA + H(+) [RHEA:13725]
